Pathway: Lipoic acid metabolism - Candidatus Legionella polyplacis
KEGG pathway les00785
Organism: Candidatus Legionella polyplacis (Prokaryotes > Bacteria > other Gammaproteobacteria > Legionella)
Genes are placed on KEGG's reference pathway by orthology. The organism may not use every step.
Class: Metabolism > Metabolism of cofactors and vitamins

## Pyruvate oxidation, pyruvate => acetyl-CoA (module M00307, complete in this genome)
(1) Pyruvate + Thiamin diphosphate => 2-(alpha-Hydroxyethyl)thiamine diphosphate. Pyruvate + Thiamin diphosphate <=> 2-(alpha-Hydroxyethyl)thiamine diphosphate + CO2 (R00014, EC 1.2.4.1). Catalysed by pyruvate dehydrogenase E1 component: aceE (CCU22_00210).
(2) 2-(alpha-Hydroxyethyl)thiamine diphosphate + Enzyme N6-(lipoyl)lysine <=> [Dihydrolipoyllysine-residue acetyltransferase] S-acetyldihydrolipoyllysine + Thiamin diphosphate (R03270, EC 1.2.4.1). Catalysed by pyruvate dehydrogenase E1 component: aceE.
(3) [Dihydrolipoyllysine-residue acetyltransferase] S-acetyldihydrolipoyllysine => Acetyl-CoA + Enzyme N6-(dihydrolipoyl)lysine. Acetyl-CoA + Enzyme N6-(dihydrolipoyl)lysine <=> CoA + [Dihydrolipoyllysine-residue acetyltransferase] S-acetyldihydrolipoyllysine (R02569, EC 2.3.1.12). Catalysed by pyruvate dehydrogenase E2 component (dihydrolipoyllysine-residue acetyltransferase): CCU22_00215.
* Alternative to steps 1-3: Pyruvate => Acetyl-CoA. Pyruvate + CoA + NAD+ <=> Acetyl-CoA + CO2 + NADH + H+ (R00209, EC 1.2.1.104). Catalysed by pyruvate dehydrogenase E1 component: aceE; dihydrolipoyl dehydrogenase: lpdA (CCU22_00220); pyruvate dehydrogenase E2 component (dihydrolipoyllysine-residue acetyltransferase): CCU22_00215.
(4) Enzyme N6-(dihydrolipoyl)lysine <=> Enzyme N6-(lipoyl)lysine. Enzyme N6-(dihydrolipoyl)lysine + NAD+ <=> Enzyme N6-(lipoyl)lysine + NADH + H+ (R07618, EC 1.8.1.4). Catalysed by dihydrolipoyl dehydrogenase: lpdA.

## Lipoic acid biosynthesis, plants and bacteria, octanoyl-ACP => dihydrolipoyl-E2/H (module M00881, complete in this genome)
(1) Octanoyl-[acp] => [Lipoyl-carrier protein E2]-N6-octanoyl-L-lysine. Octanoyl-[acp] + Lipoyl-carrier protein E2 <=> [Lipoyl-carrier protein E2]-N6-octanoyl-L-lysine + Acyl-carrier protein (R12427, EC 2.3.1.181). Catalysed by lipoyl(octanoyl) transferase: CCU22_02525.
(2) [Lipoyl-carrier protein E2]-N6-octanoyl-L-lysine => Enzyme N6-(dihydrolipoyl)lysine. [Lipoyl-carrier protein E2]-N6-octanoyl-L-lysine + [Fe-S] cluster scaffold protein carrying a [4Fe-4S]2+ cluster + 2 S-Adenosyl-L-methionine + 2 Reduced [2Fe-2S] ferredoxin + 8 H+ <=> Enzyme N6-(dihydrolipoyl)lysine + [Fe-S] cluster scaffold protein + 2 Hydrogen sulfide + 4 Fe2+ + 2 L-Methionine + 2 5'-Deoxyadenosine + 2 Oxidized [2Fe-2S] ferredoxin (R12423, EC 2.8.1.8). Catalysed by lipoyl synthase: lipA (CCU22_00180).
(3) From the substrate of step 1: Octanoyl-[acp] => [Glycine cleavage system H]-N6-octanoyl-L-lysine. Octanoyl-[acp] + Glycine cleavage system H <=> [Glycine cleavage system H]-N6-octanoyl-L-lysine + Acyl-carrier protein (R12428, EC 2.3.1.181). Catalysed by lipoyl(octanoyl) transferase: CCU22_02525.
(4) [Glycine cleavage system H]-N6-octanoyl-L-lysine => Dihydrolipoylprotein. [Glycine cleavage system H]-N6-octanoyl-L-lysine + [Fe-S] cluster scaffold protein carrying a [4Fe-4S]2+ cluster + 2 S-Adenosyl-L-methionine + 2 Reduced [2Fe-2S] ferredoxin + 8 H+ <=> Dihydrolipoylprotein + [Fe-S] cluster scaffold protein + 2 Hydrogen sulfide + 4 Fe2+ + 2 L-Methionine + 2 5'-Deoxyadenosine + 2 Oxidized [2Fe-2S] ferredoxin (R12424, EC 2.8.1.8). Catalysed by lipoyl synthase: lipA.

## Glycine cleavage system (module M00621, complete in this genome)
(1) Glycine + Lipoylprotein <=> [Protein]-S8-aminomethyldihydrolipoyllysine + CO2 (R03425, EC 1.4.4.2). Catalysed by glycine cleavage system P protein (glycine dehydrogenase) subunit 1: CCU22_01830; glycine cleavage system P protein (glycine dehydrogenase) subunit 2: CCU22_01195.
(2) [Protein]-S8-aminomethyldihydrolipoyllysine + Tetrahydrofolate <=> Dihydrolipoylprotein + 5,10-Methylenetetrahydrofolate + Ammonia (R04125, EC 2.1.2.10). Catalysed by glycine cleavage system T protein (aminomethyltransferase): gcvT (CCU22_01190).
(3) Dihydrolipoylprotein <=> Lipoylprotein. Dihydrolipoylprotein + NAD+ <=> Lipoylprotein + NADH + H+ (R03815, EC 1.8.1.4). Catalysed by dihydrolipoyl dehydrogenase: lpdA.
(4) From the substrate of step 2: Glycine + Tetrahydrofolate => Ammonia + 5,10-Methylenetetrahydrofolate. Glycine + Tetrahydrofolate + NAD+ <=> 5,10-Methylenetetrahydrofolate + Ammonia + CO2 + NADH + H+ (R01221, EC 1.4.1.27). Catalysed by glycine cleavage system P protein (glycine dehydrogenase) subunit 1: CCU22_01830; glycine cleavage system P protein (glycine dehydrogenase) subunit 2: CCU22_01195; dihydrolipoyl dehydrogenase: lpdA; glycine cleavage system T protein (aminomethyltransferase): gcvT; glycine cleavage system H protein: gcvH (CCU22_01835).

## Further reactions
* 2-Oxoglutarate + Thiamin diphosphate => 3-Carboxy-1-hydroxypropyl-ThPP. 2-Oxoglutarate + Thiamin diphosphate <=> 3-Carboxy-1-hydroxypropyl-ThPP + CO2 (R00621, EC 1.2.4.2). Catalysed by 2-oxoglutarate dehydrogenase E1 component: CCU22_01710.
* 3-Carboxy-1-hydroxypropyl-ThPP + Enzyme N6-(lipoyl)lysine <=> [Dihydrolipoyllysine-residue succinyltransferase] S-succinyldihydrolipoyllysine + Thiamin diphosphate (R03316, EC 1.2.4.2). Catalysed by 2-oxoglutarate dehydrogenase E1 component: CCU22_01710.
* [Dihydrolipoyllysine-residue succinyltransferase] S-glutaryldihydrolipoyllysine => Enzyme N6-(dihydrolipoyl)lysine + Glutaryl-CoA. Glutaryl-CoA + Enzyme N6-(dihydrolipoyl)lysine <=> CoA + [Dihydrolipoyllysine-residue succinyltransferase] S-glutaryldihydrolipoyllysine (R02571, EC 2.3.1.61). Catalysed by 2-oxoglutarate dehydrogenase E2 component (dihydrolipoamide succinyltransferase): CCU22_01715.
* [Dihydrolipoyllysine-residue succinyltransferase] S-succinyldihydrolipoyllysine => Succinyl-CoA + Enzyme N6-(dihydrolipoyl)lysine. Succinyl-CoA + Enzyme N6-(dihydrolipoyl)lysine <=> CoA + [Dihydrolipoyllysine-residue succinyltransferase] S-succinyldihydrolipoyllysine (R02570, EC 2.3.1.61). Catalysed by 2-oxoglutarate dehydrogenase E2 component (dihydrolipoamide succinyltransferase): CCU22_01715.

## Modules complete in this genome
* Glycine cleavage system (M00621)
* Pyruvate oxidation, pyruvate => acetyl-CoA (M00307)
* Lipoic acid biosynthesis, plants and bacteria, octanoyl-ACP => dihydrolipoyl-E2/H (M00881)
